Organism: Citrus clementina
Source: MapMan bin assignment (PLAZA 5.0)

Genes assigned to this bin (1):
- LOC18044750 (50S ribosomal protein L10, chloroplastic)

MapMan bin: Protein biosynthesis > organelle machinery > mitochondrial ribosome > large ribosomal subunit proteome > component mtRPL10 or psRPL10
Identifier: 17.7.1.1.10
Parent bin: Protein biosynthesis > organelle machinery > mitochondrial ribosome > large ribosomal subunit proteome
